Glycerophospholipid metabolism in Cellulomonas massiliensis MGYG HGUT 01416 (part 2 of 2)
Subsystem of AGORA2 Cellulomonas massiliensis MGYG HGUT 01416, a genome-scale metabolic model of Cellulomonas massiliensis MGYG HGUT 01416, version 2.01. It holds 116 reactions and 16 genes.

reaction | equation | compartment | EC | gene rule | PMID
DASYNI15: isopentadecanoyl-phosphatidate cytidylyltransferase | CTP + H+ + 1,2-diisopentadecanoyl-sn-glycerol 3-phosphate (13-methyl-tetradecanoyl, iso-C15) -> CDP-1,2-diisopentadecanoylglycerol (13-methyl-tetradecanoyl, iso-C15) + Diphosphate | cytosol | 2.7.7.41 | Cellulomonas_massiliensis_MGYG_HGUT_01416__.RAST.CDS.2823 | -
ACOAAGPATI16: isohexadecanoyl-1-acylglycerol-3-phosphate O-acyltransferase | 1-isohexadecanoyl-sn-glycerol 3-phosphate (14-methyl-pentadecanoyl, iso-C16) + fa6coa,Iso-C16:0 CoA Isohexadecanoyl-CoA -> CoA + H+ + 1,2-diisohexadecanoyl-sn-glycerol 3-phosphate (14-methyl-pentadecanoyl, iso-C16) | cytosol | 2.3.1.51 | Cellulomonas_massiliensis_MGYG_HGUT_01416__.RAST.CDS.2232 or Cellulomonas_massiliensis_MGYG_HGUT_01416__.RAST.CDS.2499 or Cellulomonas_massiliensis_MGYG_HGUT_01416__.RAST.CDS.1965 | -
DASYNI16: isohexadecanoyl-phosphatidate cytidylyltransferase | CTP + H+ + 1,2-diisohexadecanoyl-sn-glycerol 3-phosphate (14-methyl-pentadecanoyl, iso-C16) -> CDP-1,2-diisohexadecanoylglycerol (14-methyl-pentadecanoyl, iso-C16) + Diphosphate | cytosol | 2.7.7.41 | Cellulomonas_massiliensis_MGYG_HGUT_01416__.RAST.CDS.2823 | -
ACOAAGPATAI15: anteisopentadecanoyl-1-acylglycerol-3-phosphate O-acyltransferase | 1-anteisopentadecanoyl-sn-glycerol 3-phosphate (12-methyl-tetradecanoyl, anteiso-C15) + fa4coa,Anteiso-C15:0 CoA Anteisopentadecanoyl-CoA -> CoA + H+ + 1,2-dianteisopentadecanoyl-sn-glycerol 3-phosphate (12-methyl-tetradecanoyl, anteiso-C15) | cytosol | 2.3.1.51 | Cellulomonas_massiliensis_MGYG_HGUT_01416__.RAST.CDS.2499 or Cellulomonas_massiliensis_MGYG_HGUT_01416__.RAST.CDS.1965 or Cellulomonas_massiliensis_MGYG_HGUT_01416__.RAST.CDS.2232 | -
DASYNAI15: anteisopentadecanoyl-phosphatidate cytidylyltransferase | CTP + H+ + 1,2-dianteisopentadecanoyl-sn-glycerol 3-phosphate (12-methyl-tetradecanoyl, anteiso-C15) -> CDP-1,2-dianteisopentadecanoylglycerol (12-methyl-tetradecanoyl, anteiso-C15) + Diphosphate | cytosol | 2.7.7.41 | Cellulomonas_massiliensis_MGYG_HGUT_01416__.RAST.CDS.2823 | -
DASYN120: CDP-diacylglycerol synthetase (n-C12:0) | CTP + H+ + 1,2-didodecanoyl-sn-glycerol 3-phosphate -> CDP-1,2-didodecanoylglycerol + Diphosphate | cytosol | 2.7.7.41 | Cellulomonas_massiliensis_MGYG_HGUT_01416__.RAST.CDS.2823 | -
AGPAT140: 1-tetradecanoyl-sn-glycerol 3-phosphate O-acyltransferase (n-C14:0) | 1-tetradecanoyl-sn-glycerol 3-phosphate + Myristoyl-ACP (n-C14:0ACP) -> acyl carrier protein + 1,2-ditetradecanoyl-sn-glycerol 3-phosphate | cytosol | 2.3.1.51 | Cellulomonas_massiliensis_MGYG_HGUT_01416__.RAST.CDS.2499 or Cellulomonas_massiliensis_MGYG_HGUT_01416__.RAST.CDS.1965 or Cellulomonas_massiliensis_MGYG_HGUT_01416__.RAST.CDS.2232 | -
AGPAT141: 1-tetradec-7-enoyl-sn-glycerol 3-phosphate O-acyltransferase (n-C14:1) | 1-tetradec-7-enoyl-sn-glycerol 3-phosphate + cis-tetradec-7-enoyl-[acyl-carrier protein] (n-C14:1) -> acyl carrier protein + 1,2-ditetradec-7-enoyl-sn-glycerol 3-phosphate | cytosol | 2.3.1.51 | Cellulomonas_massiliensis_MGYG_HGUT_01416__.RAST.CDS.1965 or Cellulomonas_massiliensis_MGYG_HGUT_01416__.RAST.CDS.2499 or Cellulomonas_massiliensis_MGYG_HGUT_01416__.RAST.CDS.2232 | -
DASYN141: CDP-diacylglycerol synthetase (n-C14:1) | CTP + H+ + 1,2-ditetradec-7-enoyl-sn-glycerol 3-phosphate -> CDP-1,2-ditetradec-7-enoylglycerol + Diphosphate | cytosol | 2.7.7.41 | Cellulomonas_massiliensis_MGYG_HGUT_01416__.RAST.CDS.2823 | -
AGPAT160: 1-hexadecanoyl-sn-glycerol 3-phosphate O-acyltransferase (n-C16:0) | 1-hexadecanoyl-sn-glycerol 3-phosphate + Palmitoyl-ACP (n-C16:0ACP) -> acyl carrier protein + 1,2-dihexadecanoyl-sn-glycerol 3-phosphate | cytosol | 2.3.1.51 | Cellulomonas_massiliensis_MGYG_HGUT_01416__.RAST.CDS.2232 or Cellulomonas_massiliensis_MGYG_HGUT_01416__.RAST.CDS.2499 or Cellulomonas_massiliensis_MGYG_HGUT_01416__.RAST.CDS.1965 | -
AGPAT161: 1-hexadec-7-enoyl-sn-glycerol 3-phosphate O-acyltransferase (n-C16:1) | 1-hexadec-9-enoyl-sn-glycerol 3-phosphate + cis-hexadec-9-enoyl-[acyl-carrier protein] (n-C16:1) -> acyl carrier protein + 1,2-dihexadec-9-enoyl-sn-glycerol 3-phosphate | cytosol | 2.3.1.51 | Cellulomonas_massiliensis_MGYG_HGUT_01416__.RAST.CDS.1965 or Cellulomonas_massiliensis_MGYG_HGUT_01416__.RAST.CDS.2499 or Cellulomonas_massiliensis_MGYG_HGUT_01416__.RAST.CDS.2232 | -
DASYN161: CDP-diacylglycerol synthetase (n-C16:1) | CTP + H+ + 1,2-dihexadec-9-enoyl-sn-glycerol 3-phosphate -> CDP-1,2-dihexadec-9-enoylglycerol + Diphosphate | cytosol | 2.7.7.41 | Cellulomonas_massiliensis_MGYG_HGUT_01416__.RAST.CDS.2823 | -
AGPAT181: 1-octadec-7-enoyl-sn-glycerol 3-phosphate O-acyltransferase (n-C18:1) | 1-octadec-11-enoyl-sn-glycerol 3-phosphate + cis-octadec-11-enoyl-[acyl-carrier protein] (n-C18:1) -> acyl carrier protein + 1,2-dioctadec-11-enoyl-sn-glycerol 3-phosphate | cytosol | 2.3.1.51 | Cellulomonas_massiliensis_MGYG_HGUT_01416__.RAST.CDS.2232 or Cellulomonas_massiliensis_MGYG_HGUT_01416__.RAST.CDS.1965 or Cellulomonas_massiliensis_MGYG_HGUT_01416__.RAST.CDS.2499 | -
DASYN181: CDP-diacylglycerol synthetase (n-C18:1) | CTP + H+ + 1,2-dioctadec-11-enoyl-sn-glycerol 3-phosphate -> CDP-1,2-dioctadec-11-enoylglycerol + Diphosphate | cytosol | 2.7.7.41 | Cellulomonas_massiliensis_MGYG_HGUT_01416__.RAST.CDS.2823 | -
LPLIPAL1A120: Lysophospholipase L1 (2-acylglycerophosphotidate, n-C12:0) | 1-acyl-sn-glycerol 3-phosphate(2-) + H2O -> laurate + Glycerol 3-phosphate + H+ | cytosol | 3.1.1.5 | Cellulomonas_massiliensis_MGYG_HGUT_01416__.RAST.CDS.1170 or Cellulomonas_massiliensis_MGYG_HGUT_01416__.RAST.CDS.1075 | -
LPLIPAL1A140: Lysophospholipase L1 (2-acylglycerophosphotidate, n-C14:0) | 1-tetradecanoyl-sn-glycerol 3-phosphate + H2O -> Glycerol 3-phosphate + H+ + tetradecanoate (n-C14:0) | cytosol | 3.1.1.5 | Cellulomonas_massiliensis_MGYG_HGUT_01416__.RAST.CDS.1170 or Cellulomonas_massiliensis_MGYG_HGUT_01416__.RAST.CDS.1075 | -
LPLIPAL1A141: Lysophospholipase L1 (2-acylglycerophosphotidate, n-C14:1) | 1-tetradec-7-enoyl-sn-glycerol 3-phosphate + H2O -> Glycerol 3-phosphate + H+ + tetradecenoate (n-C14:1) | cytosol | 3.1.1.5 | Cellulomonas_massiliensis_MGYG_HGUT_01416__.RAST.CDS.1075 or Cellulomonas_massiliensis_MGYG_HGUT_01416__.RAST.CDS.1170 | -
LPLIPAL1A160: Lysophospholipase L1 (2-acylglycerophosphotidate, n-C16:0) | 1-hexadecanoyl-sn-glycerol 3-phosphate + H2O -> Glycerol 3-phosphate + H+ + Hexadecanoate (n-C16:0) | cytosol | 3.1.1.5 | Cellulomonas_massiliensis_MGYG_HGUT_01416__.RAST.CDS.1075 or Cellulomonas_massiliensis_MGYG_HGUT_01416__.RAST.CDS.1170 | -
LPLIPAL1A161: Lysophospholipase L1 (2-acylglycerophosphotidate, n-C16:1) | 1-hexadec-9-enoyl-sn-glycerol 3-phosphate + H2O -> Glycerol 3-phosphate + H+ + Hexadecenoate (n-C16:1) | cytosol | 3.1.1.5 | Cellulomonas_massiliensis_MGYG_HGUT_01416__.RAST.CDS.1075 or Cellulomonas_massiliensis_MGYG_HGUT_01416__.RAST.CDS.1170 | -
LPLIPAL1A181: Lysophospholipase L1 (2-acylglycerophosphotidate, n-C18:1) | 1-octadec-11-enoyl-sn-glycerol 3-phosphate + H2O -> Glycerol 3-phosphate + H+ + octadecenoate (n-C18:1) | cytosol | 3.1.1.5 | Cellulomonas_massiliensis_MGYG_HGUT_01416__.RAST.CDS.1075 or Cellulomonas_massiliensis_MGYG_HGUT_01416__.RAST.CDS.1170 | -
LPLIPAL1E120: Lysophospholipase L1 (2-acylglycerophosphoethanolamine, n-C12:0) | 1-Acyl-sn-glycero-3-phosphoethanolamine (n-C12:0) + H2O -> laurate + sn-Glycero-3-phosphoethanolamine + H+ | cytosol | 3.1.1.5 | Cellulomonas_massiliensis_MGYG_HGUT_01416__.RAST.CDS.1075 or Cellulomonas_massiliensis_MGYG_HGUT_01416__.RAST.CDS.1170 | -
LPLIPAL1E140: Lysophospholipase L1 (2-acylglycerophosphoethanolamine, n-C14:0) | 1-Acyl-sn-glycero-3-phosphoethanolamine (n-C14:0) + H2O -> sn-Glycero-3-phosphoethanolamine + H+ + tetradecanoate (n-C14:0) | cytosol | 3.1.1.5 | Cellulomonas_massiliensis_MGYG_HGUT_01416__.RAST.CDS.1170 or Cellulomonas_massiliensis_MGYG_HGUT_01416__.RAST.CDS.1075 | -
LPLIPAL1E141: Lysophospholipase L1 (2-acylglycerophosphoethanolamine, n-C14:1) | 1-Acyl-sn-glycero-3-phosphoethanolamine (n-C14:1) + H2O -> sn-Glycero-3-phosphoethanolamine + H+ + tetradecenoate (n-C14:1) | cytosol | 3.1.1.5 | Cellulomonas_massiliensis_MGYG_HGUT_01416__.RAST.CDS.1170 or Cellulomonas_massiliensis_MGYG_HGUT_01416__.RAST.CDS.1075 | -
LPLIPAL1E160: Lysophospholipase L1 (2-acylglycerophosphoethanolamine, n-C16:0) | 1-Acyl-sn-glycero-3-phosphoethanolamine (n-C16:0) + H2O -> sn-Glycero-3-phosphoethanolamine + H+ + Hexadecanoate (n-C16:0) | cytosol | 3.1.1.5 | Cellulomonas_massiliensis_MGYG_HGUT_01416__.RAST.CDS.1075 or Cellulomonas_massiliensis_MGYG_HGUT_01416__.RAST.CDS.1170 | -
LPLIPAL1E161: Lysophospholipase L1 (2-acylglycerophosphoethanolamine, n-C16:1) | 1-Acyl-sn-glycero-3-phosphoethanolamine (n-C16:1) + H2O -> sn-Glycero-3-phosphoethanolamine + H+ + Hexadecenoate (n-C16:1) | cytosol | 3.1.1.5 | Cellulomonas_massiliensis_MGYG_HGUT_01416__.RAST.CDS.1170 or Cellulomonas_massiliensis_MGYG_HGUT_01416__.RAST.CDS.1075 | -
LPLIPAL1E180: Lysophospholipase L1 (2-acylglycerophosphoethanolamine, n-C18:0) | 1-Acyl-sn-glycero-3-phosphoethanolamine (n-C18:0) + H2O -> sn-Glycero-3-phosphoethanolamine + H+ + octadecanoate (n-C18:0) | cytosol | 3.1.1.5 | Cellulomonas_massiliensis_MGYG_HGUT_01416__.RAST.CDS.1170 or Cellulomonas_massiliensis_MGYG_HGUT_01416__.RAST.CDS.1075 | -
LPLIPAL1E181: Lysophospholipase L1 (2-acylglycerophosphoethanolamine, n-C18:1) | 1-Acyl-sn-glycero-3-phosphoethanolamine (n-C18:1) + H2O -> sn-Glycero-3-phosphoethanolamine + H+ + octadecenoate (n-C18:1) | cytosol | 3.1.1.5 | Cellulomonas_massiliensis_MGYG_HGUT_01416__.RAST.CDS.1170 or Cellulomonas_massiliensis_MGYG_HGUT_01416__.RAST.CDS.1075 | -
LPLIPAL1G120: Lysophospholipase L1 (2-acylglycerophosphoglycerol, n-C12:0) | 1-Acyl-sn-glycero-3-phosphoglycerol (n-C12:0) + H2O -> laurate + Glycerophosphoglycerol + H+ | cytosol | 3.1.1.5 | Cellulomonas_massiliensis_MGYG_HGUT_01416__.RAST.CDS.1170 or Cellulomonas_massiliensis_MGYG_HGUT_01416__.RAST.CDS.1075 | -
LPLIPAL1G140: Lysophospholipase L1 (2-acylglycerophosphoglycerol, n-C14:0) | 1-Acyl-sn-glycero-3-phosphoglycerol (n-C14:0) + H2O -> Glycerophosphoglycerol + H+ + tetradecanoate (n-C14:0) | cytosol | 3.1.1.5 | Cellulomonas_massiliensis_MGYG_HGUT_01416__.RAST.CDS.1075 or Cellulomonas_massiliensis_MGYG_HGUT_01416__.RAST.CDS.1170 | -
LPLIPAL1G141: Lysophospholipase L1 (2-acylglycerophosphoglycerol, n-C14:1) | 1-Acyl-sn-glycero-3-phosphoglycerol (n-C14:1) + H2O -> Glycerophosphoglycerol + H+ + tetradecenoate (n-C14:1) | cytosol | 3.1.1.5 | Cellulomonas_massiliensis_MGYG_HGUT_01416__.RAST.CDS.1075 or Cellulomonas_massiliensis_MGYG_HGUT_01416__.RAST.CDS.1170 | -
LPLIPAL1G160: Lysophospholipase L1 (2-acylglycerophosphoglycerol, n-C16:0) | 1-Acyl-sn-glycero-3-phosphoglycerol (n-C16:0) + H2O -> Glycerophosphoglycerol + H+ + Hexadecanoate (n-C16:0) | cytosol | 3.1.1.5 | Cellulomonas_massiliensis_MGYG_HGUT_01416__.RAST.CDS.1075 or Cellulomonas_massiliensis_MGYG_HGUT_01416__.RAST.CDS.1170 | -
LPLIPAL1G161: Lysophospholipase L1 (2-acylglycerophosphoglycerol, n-C16:1) | 1-Acyl-sn-glycero-3-phosphoglycerol (n-C16:1) + H2O -> Glycerophosphoglycerol + H+ + Hexadecenoate (n-C16:1) | cytosol | 3.1.1.5 | Cellulomonas_massiliensis_MGYG_HGUT_01416__.RAST.CDS.1075 or Cellulomonas_massiliensis_MGYG_HGUT_01416__.RAST.CDS.1170 | -
LPLIPAL1G180: Lysophospholipase L1 (2-acylglycerophosphoglycerol, n-C18:0) | 1-Acyl-sn-glycero-3-phosphoglycerol (n-C18:0) + H2O -> Glycerophosphoglycerol + H+ + octadecanoate (n-C18:0) | cytosol | 3.1.1.5 | Cellulomonas_massiliensis_MGYG_HGUT_01416__.RAST.CDS.1075 or Cellulomonas_massiliensis_MGYG_HGUT_01416__.RAST.CDS.1170 | -
LPLIPAL1G181: Lysophospholipase L1 (2-acylglycerophosphoglycerol, n-C18:1) | 1-Acyl-sn-glycero-3-phosphoglycerol (n-C18:1) + H2O -> Glycerophosphoglycerol + H+ + octadecenoate (n-C18:1) | cytosol | 3.1.1.5 | Cellulomonas_massiliensis_MGYG_HGUT_01416__.RAST.CDS.1170 or Cellulomonas_massiliensis_MGYG_HGUT_01416__.RAST.CDS.1075 | -
LPLIPAL2A120: Lysophospholipase L2 (2-acylglycerophosphotidate, n-C12:0) | 2-dodecanoyl-sn-glycerol 3-phosphate + H2O -> laurate + Glycerol 3-phosphate + 2 H+ | cytosol | 3.1.1.5 | Cellulomonas_massiliensis_MGYG_HGUT_01416__.RAST.CDS.1170 or Cellulomonas_massiliensis_MGYG_HGUT_01416__.RAST.CDS.1075 | -
LPLIPAL2A140: Lysophospholipase L2 (2-acylglycerophosphotidate, n-C14:0) | 2-tetradecanoyl-sn-glycerol 3-phosphate + H2O -> Glycerol 3-phosphate + 2 H+ + tetradecanoate (n-C14:0) | cytosol | 3.1.1.5 | Cellulomonas_massiliensis_MGYG_HGUT_01416__.RAST.CDS.1170 or Cellulomonas_massiliensis_MGYG_HGUT_01416__.RAST.CDS.1075 | -
LPLIPAL2A141: Lysophospholipase L2 (2-acylglycerophosphotidate, n-C14:1) | 2-tetradec-7-enoyl-sn-glycerol 3-phosphate + H2O -> Glycerol 3-phosphate + 2 H+ + tetradecenoate (n-C14:1) | cytosol | 3.1.1.5 | Cellulomonas_massiliensis_MGYG_HGUT_01416__.RAST.CDS.1075 or Cellulomonas_massiliensis_MGYG_HGUT_01416__.RAST.CDS.1170 | -
LPLIPAL2A160: Lysophospholipase L2 (2-acylglycerophosphotidate, n-C16:0) | 2-hexadecanoyl-sn-glycerol 3-phosphate + H2O -> Glycerol 3-phosphate + 2 H+ + Hexadecanoate (n-C16:0) | cytosol | 3.1.1.5 | Cellulomonas_massiliensis_MGYG_HGUT_01416__.RAST.CDS.1170 or Cellulomonas_massiliensis_MGYG_HGUT_01416__.RAST.CDS.1075 | -
LPLIPAL2A161: Lysophospholipase L2 (2-acylglycerophosphotidate, n-C16:1) | 2-hexadec-9-enoyl-sn-glycerol 3-phosphate + H2O -> Glycerol 3-phosphate + 2 H+ + Hexadecenoate (n-C16:1) | cytosol | 3.1.1.5 | Cellulomonas_massiliensis_MGYG_HGUT_01416__.RAST.CDS.1075 or Cellulomonas_massiliensis_MGYG_HGUT_01416__.RAST.CDS.1170 | -
LPLIPAL2A180: Lysophospholipase L2 (2-acylglycerophosphotidate, n-C18:0) | 2-octadecanoyl-sn-glycerol 3-phosphate + H2O -> Glycerol 3-phosphate + 2 H+ + octadecanoate (n-C18:0) | cytosol | 3.1.1.5 | Cellulomonas_massiliensis_MGYG_HGUT_01416__.RAST.CDS.1170 or Cellulomonas_massiliensis_MGYG_HGUT_01416__.RAST.CDS.1075 | -
LPLIPAL2A181: Lysophospholipase L2 (2-acylglycerophosphotidate, n-C18:1) | 2-octadec-11-enoyl-sn-glycerol 3-phosphate + H2O -> Glycerol 3-phosphate + 2 H+ + octadecenoate (n-C18:1) | cytosol | 3.1.1.5 | Cellulomonas_massiliensis_MGYG_HGUT_01416__.RAST.CDS.1170 or Cellulomonas_massiliensis_MGYG_HGUT_01416__.RAST.CDS.1075 | -
LPLIPAL2E120: Lysophospholipase L2 (2-acylglycerophosphoethanolamine, n-C12:0) | 2-Acyl-sn-glycero-3-phosphoethanolamine (n-C12:0) + H2O -> laurate + sn-Glycero-3-phosphoethanolamine + H+ | cytosol | 3.1.1.5 | Cellulomonas_massiliensis_MGYG_HGUT_01416__.RAST.CDS.1075 or Cellulomonas_massiliensis_MGYG_HGUT_01416__.RAST.CDS.1170 | -
LPLIPAL2E140: Lysophospholipase L2 (2-acylglycerophosphoethanolamine, n-C14:0) | 2-Acyl-sn-glycero-3-phosphoethanolamine (n-C14:0) + H2O -> sn-Glycero-3-phosphoethanolamine + H+ + tetradecanoate (n-C14:0) | cytosol | 3.1.1.5 | Cellulomonas_massiliensis_MGYG_HGUT_01416__.RAST.CDS.1075 or Cellulomonas_massiliensis_MGYG_HGUT_01416__.RAST.CDS.1170 | -
LPLIPAL2E141: Lysophospholipase L2 (2-acylglycerophosphoethanolamine, n-C14:1) | 2-Acyl-sn-glycero-3-phosphoethanolamine (n-C14:1) + H2O -> sn-Glycero-3-phosphoethanolamine + H+ + tetradecenoate (n-C14:1) | cytosol | 3.1.1.5 | Cellulomonas_massiliensis_MGYG_HGUT_01416__.RAST.CDS.1075 or Cellulomonas_massiliensis_MGYG_HGUT_01416__.RAST.CDS.1170 | -
LPLIPAL2E160: Lysophospholipase L2 (2-acylglycerophosphoethanolamine, n-C16:0) | 2-Acyl-sn-glycero-3-phosphoethanolamine (n-C16:0) + H2O -> sn-Glycero-3-phosphoethanolamine + H+ + Hexadecanoate (n-C16:0) | cytosol | 3.1.1.5 | Cellulomonas_massiliensis_MGYG_HGUT_01416__.RAST.CDS.1075 or Cellulomonas_massiliensis_MGYG_HGUT_01416__.RAST.CDS.1170 | -
LPLIPAL2E161: Lysophospholipase L2 (2-acylglycerophosphoethanolamine, n-C16:1) | 2-Acyl-sn-glycero-3-phosphoethanolamine (n-C16:1) + H2O -> sn-Glycero-3-phosphoethanolamine + H+ + Hexadecenoate (n-C16:1) | cytosol | 3.1.1.5 | Cellulomonas_massiliensis_MGYG_HGUT_01416__.RAST.CDS.1170 or Cellulomonas_massiliensis_MGYG_HGUT_01416__.RAST.CDS.1075 | -
LPLIPAL2E180: Lysophospholipase L2 (2-acylglycerophosphoethanolamine, n-C18:0) | 2-Acyl-sn-glycero-3-phosphoethanolamine (n-C18:0) + H2O -> sn-Glycero-3-phosphoethanolamine + H+ + octadecanoate (n-C18:0) | cytosol | 3.1.1.5 | Cellulomonas_massiliensis_MGYG_HGUT_01416__.RAST.CDS.1170 or Cellulomonas_massiliensis_MGYG_HGUT_01416__.RAST.CDS.1075 | -
LPLIPAL2E181: Lysophospholipase L2 (2-acylglycerophosphoethanolamine, n-C18:1) | 2-Acyl-sn-glycero-3-phosphoethanolamine (n-C18:1) + H2O -> sn-Glycero-3-phosphoethanolamine + H+ + octadecenoate (n-C18:1) | cytosol | 3.1.1.5 | Cellulomonas_massiliensis_MGYG_HGUT_01416__.RAST.CDS.1075 or Cellulomonas_massiliensis_MGYG_HGUT_01416__.RAST.CDS.1170 | -
LPLIPAL2G120: Lysophospholipase L2 (2-acylglycerophosphoglycerol, n-C12:0) | 2-Acyl-sn-glycero-3-phosphoglycerol (n-C12:0) + H2O -> laurate + Glycerophosphoglycerol + H+ | cytosol | 3.1.1.5 | Cellulomonas_massiliensis_MGYG_HGUT_01416__.RAST.CDS.1075 or Cellulomonas_massiliensis_MGYG_HGUT_01416__.RAST.CDS.1170 | -
LPLIPAL2G140: Lysophospholipase L2 (2-acylglycerophosphoglycerol, n-C14:0) | 2-Acyl-sn-glycero-3-phosphoglycerol (n-C14:0) + H2O -> Glycerophosphoglycerol + H+ + tetradecanoate (n-C14:0) | cytosol | 3.1.1.5 | Cellulomonas_massiliensis_MGYG_HGUT_01416__.RAST.CDS.1170 or Cellulomonas_massiliensis_MGYG_HGUT_01416__.RAST.CDS.1075 | -
LPLIPAL2G141: Lysophospholipase L2 (2-acylglycerophosphoglycerol, n-C14:1) | 2-Acyl-sn-glycero-3-phosphoglycerol (n-C14:1) + H2O -> Glycerophosphoglycerol + H+ + tetradecenoate (n-C14:1) | cytosol | 3.1.1.5 | Cellulomonas_massiliensis_MGYG_HGUT_01416__.RAST.CDS.1075 or Cellulomonas_massiliensis_MGYG_HGUT_01416__.RAST.CDS.1170 | -
LPLIPAL2G160: Lysophospholipase L2 (2-acylglycerophosphoglycerol, n-C16:0) | 2-Acyl-sn-glycero-3-phosphoglycerol (n-C16:0) + H2O -> Glycerophosphoglycerol + H+ + Hexadecanoate (n-C16:0) | cytosol | 3.1.1.5 | Cellulomonas_massiliensis_MGYG_HGUT_01416__.RAST.CDS.1075 or Cellulomonas_massiliensis_MGYG_HGUT_01416__.RAST.CDS.1170 | -
LPLIPAL2G161: Lysophospholipase L2 (2-acylglycerophosphoglycerol, n-C16:1) | 2-Acyl-sn-glycero-3-phosphoglycerol (n-C16:1) + H2O -> Glycerophosphoglycerol + H+ + Hexadecenoate (n-C16:1) | cytosol | 3.1.1.5 | Cellulomonas_massiliensis_MGYG_HGUT_01416__.RAST.CDS.1170 or Cellulomonas_massiliensis_MGYG_HGUT_01416__.RAST.CDS.1075 | -
LPLIPAL2G180: Lysophospholipase L2 (2-acylglycerophosphoglycerol, n-C18:0) | 2-Acyl-sn-glycero-3-phosphoglycerol (n-C18:0) + H2O -> Glycerophosphoglycerol + H+ + octadecanoate (n-C18:0) | cytosol | 3.1.1.5 | Cellulomonas_massiliensis_MGYG_HGUT_01416__.RAST.CDS.1075 or Cellulomonas_massiliensis_MGYG_HGUT_01416__.RAST.CDS.1170 | -
LPLIPAL2G181: Lysophospholipase L2 (2-acylglycerophosphoglycerol, n-C18:1) | 2-Acyl-sn-glycero-3-phosphoglycerol (n-C18:1) + H2O -> Glycerophosphoglycerol + H+ + octadecenoate (n-C18:1) | cytosol | 3.1.1.5 | Cellulomonas_massiliensis_MGYG_HGUT_01416__.RAST.CDS.1075 or Cellulomonas_massiliensis_MGYG_HGUT_01416__.RAST.CDS.1170 | -